Folate biosynthesis - Burkholderia pyrrocinia
KEGG pathway bpyr00790
Organism: Burkholderia pyrrocinia (Prokaryotes > Bacteria > Betaproteobacteria > Burkholderia)
Derived from the reference map by orthology, which does not show that the pathway is active here.
Class: Metabolism > Metabolism of cofactors and vitamins

Tetrahydrofolate biosynthesis, GTP => THF (module M00126, complete in this genome)
(1) GTP => Formamidopyrimidine nucleoside triphosphate. GTP + H2O <=> Formamidopyrimidine nucleoside triphosphate (R00428, EC 3.5.4.16). Catalysed by GTP cyclohydrolase IA: ABD05_21130; GTP cyclohydrolase IB: ABD05_17245.
(2) Formamidopyrimidine nucleoside triphosphate => 2,5-Diaminopyrimidine nucleoside triphosphate. Formamidopyrimidine nucleoside triphosphate + H2O <=> 2,5-Diaminopyrimidine nucleoside triphosphate + Formate (R05046, EC 3.5.4.16). Catalysed by GTP cyclohydrolase IA: ABD05_21130; GTP cyclohydrolase IB: ABD05_17245.
(3) 2,5-Diaminopyrimidine nucleoside triphosphate <=> 2,5-Diamino-6-(5'-triphosphoryl-3',4'-trihydroxy-2'-oxopentyl)-amino-4-oxopyrimidine (R05048, EC 3.5.4.16). Catalysed by GTP cyclohydrolase IA: ABD05_21130; GTP cyclohydrolase IB: ABD05_17245.
(4) 2,5-Diamino-6-(5'-triphosphoryl-3',4'-trihydroxy-2'-oxopentyl)-amino-4-oxopyrimidine => 7,8-Dihydroneopterin 3'-triphosphate. 7,8-Dihydroneopterin 3'-triphosphate + H2O <=> 2,5-Diamino-6-(5'-triphosphoryl-3',4'-trihydroxy-2'-oxopentyl)-amino-4-oxopyrimidine (R04639, EC 3.5.4.16). Catalysed by GTP cyclohydrolase IA: ABD05_21130; GTP cyclohydrolase IB: ABD05_17245.
(5) 7,8-Dihydroneopterin 3'-triphosphate => Dihydroneopterin phosphate. 7,8-Dihydroneopterin 3'-triphosphate + H2O <=> Dihydroneopterin phosphate + Diphosphate (R04638, EC 3.6.1.67). Catalysed by dihydroneopterin triphosphate diphosphatase: ABD05_03640.
(6) Dihydroneopterin phosphate => 7,8-Dihydroneopterin. Reaction R04621. No gene is listed for this step.
- Alternative to steps 5-6: 7,8-Dihydroneopterin 3'-triphosphate => 7,8-Dihydroneopterin. 7,8-Dihydroneopterin 3'-triphosphate + 3 H2O <=> 7,8-Dihydroneopterin + 3 Orthophosphate (R04620, EC 3.1.3.1). Catalysed by alkaline phosphatase: ABD05_19885, ABD05_19890.
(7) 7,8-Dihydroneopterin => 6-(Hydroxymethyl)-7,8-dihydropterin. 7,8-Dihydroneopterin <=> Glycolaldehyde + 6-(Hydroxymethyl)-7,8-dihydropterin (R03504, EC 4.1.2.25). Catalysed by 7,8-dihydroneopterin aldolase/epimerase/oxygenase: ABD05_04930, ABD05_23720.
(8) 6-(Hydroxymethyl)-7,8-dihydropterin => 6-Hydroxymethyl-7,8-dihydropterin diphosphate. ATP + 6-(Hydroxymethyl)-7,8-dihydropterin <=> AMP + 6-Hydroxymethyl-7,8-dihydropterin diphosphate (R03503, EC 2.7.6.3). Catalysed by 2-amino-4-hydroxy-6-hydroxymethyldihydropteridine diphosphokinase: ABD05_09350.
(9) From the product of step 7: 6-(Hydroxymethyl)-7,8-dihydropterin => Dihydropteroate. 6-(Hydroxymethyl)-7,8-dihydropterin + 4-Aminobenzoate <=> Dihydropteroate + H2O (R03066, EC 2.5.1.15). Catalysed by dihydropteroate synthase: ABD05_12220.
(10) From the product of step 8: 6-Hydroxymethyl-7,8-dihydropterin diphosphate => Dihydropteroate. 6-Hydroxymethyl-7,8-dihydropterin diphosphate + 4-Aminobenzoate <=> Diphosphate + Dihydropteroate (R03067, EC 2.5.1.15). Catalysed by dihydropteroate synthase: ABD05_12220.
(11) Dihydropteroate => Dihydrofolate. ATP + Dihydropteroate + L-Glutamate <=> ADP + Orthophosphate + Dihydrofolate (R02237, EC 6.3.2.12, 6.3.2.17). Catalysed by dihydrofolate synthase / folylpolyglutamate synthase: ABD05_16815.
(12) Dihydrofolate <=> Tetrahydrofolate. Tetrahydrofolate + NAD+ <=> Dihydrofolate + NADH + H+ (R00936, EC 1.5.1.3). Catalysed by dihydrofolate reductase: ABD05_11025. Alternatively: Tetrahydrofolate + NADP+ <=> Dihydrofolate + NADPH + H+ (R00939, EC 1.5.1.3). Catalysed by dihydrofolate reductase: ABD05_11025.

PreQ1 biosynthesis, GTP => 7-Aminomethyl-7-deazaguanine (module M00988, complete in this genome)
(1) GTP => Formamidopyrimidine nucleoside triphosphate. Reaction R00428 (ABD05_21130, ABD05_17245), as in step 1 of module M00126.
(2) Formamidopyrimidine nucleoside triphosphate => 2,5-Diaminopyrimidine nucleoside triphosphate. Reaction R05046 (ABD05_21130, ABD05_17245), as in step 2 of module M00126.
(3) 2,5-Diaminopyrimidine nucleoside triphosphate => 2,5-Diamino-6-(5'-triphosphoryl-3',4'-trihydroxy-2'-oxopentyl)-amino-4-oxopyrimidine. Reaction R05048 (ABD05_21130, ABD05_17245), as in step 3 of module M00126.
(4) 2,5-Diamino-6-(5'-triphosphoryl-3',4'-trihydroxy-2'-oxopentyl)-amino-4-oxopyrimidine => 7,8-Dihydroneopterin 3'-triphosphate. Reaction R04639 (ABD05_21130, ABD05_17245), as in step 4 of module M00126.
(5) 7,8-Dihydroneopterin 3'-triphosphate => 6-Carboxy-5,6,7,8-tetrahydropterin. 7,8-Dihydroneopterin 3'-triphosphate + H2O <=> 6-Carboxy-5,6,7,8-tetrahydropterin + Acetaldehyde + Triphosphate (R09959, EC 4.1.2.50). Catalysed by 6-pyruvoyltetrahydropterin/6-carboxytetrahydropterin synthase: ABD05_05640.
(6) 6-Carboxy-5,6,7,8-tetrahydropterin => 7-Carboxy-7-carbaguanine. 6-Carboxy-5,6,7,8-tetrahydropterin <=> 7-Carboxy-7-carbaguanine + Ammonia (R10002, EC 4.3.99.3). Catalysed by 7-carboxy-7-deazaguanine synthase: ABD05_05645.
(7) 7-Carboxy-7-carbaguanine => 7-Cyano-7-carbaguanine. 2 ATP + Ammonia + 7-Carboxy-7-carbaguanine <=> 2 AMP + 2 Diphosphate + 7-Cyano-7-carbaguanine (R09978, EC 6.3.4.20). Catalysed by 7-cyano-7-deazaguanine synthase: ABD05_05650.
(8) 7-Cyano-7-carbaguanine => 7-Aminomethyl-7-carbaguanine. 7-Aminomethyl-7-carbaguanine + 2 NADP+ <=> 7-Cyano-7-carbaguanine + 2 NADPH + 2 H+ (R07605, EC 1.7.1.13). Catalysed by 7-cyano-7-deazaguanine reductase: ABD05_03705.

Molybdenum cofactor biosynthesis, GTP => molybdenum cofactor (module M00880, complete in this genome)
(1) GTP => (8S)-3',8-Cyclo-7,8-dihydroguanosine 5'-triphosphate. GTP + S-Adenosyl-L-methionine + Reduced acceptor <=> (8S)-3',8-Cyclo-7,8-dihydroguanosine 5'-triphosphate + 5'-Deoxyadenosine + L-Methionine + Acceptor (R09394, EC 4.1.99.22). Catalysed by GTP 3',8-cyclase: ABD05_11165, ABD05_15010, ABD05_31785.
(2) (8S)-3',8-Cyclo-7,8-dihydroguanosine 5'-triphosphate => Precursor Z. (8S)-3',8-Cyclo-7,8-dihydroguanosine 5'-triphosphate + H2O <=> Precursor Z + Diphosphate (R11372, EC 4.6.1.17). Catalysed by cyclic pyranopterin monophosphate synthase: moaC (ABD05_03240).
(3) Precursor Z => Molybdopterin. Precursor Z + 2 Thiocarboxy-[sulfur-carrier protein] <=> Molybdopterin + 2 Sulfur-carrier protein (R09395, EC 2.8.1.12). Catalysed by molybdopterin synthase catalytic subunit: ABD05_15410, ABD05_31780.
(4) Molybdopterin => Adenylated molybdopterin. ATP + Molybdopterin <=> Diphosphate + Adenylated molybdopterin (R09726, EC 2.7.7.75). Catalysed by molybdopterin adenylyltransferase: ABD05_11010.
(5) Adenylated molybdopterin => Molybdoenzyme molybdenum cofactor. Adenylated molybdopterin + Molybdate <=> Molybdoenzyme molybdenum cofactor + AMP + H2O (R09735, EC 2.10.1.1). Catalysed by molybdopterin molybdotransferase: ABD05_11155, ABD05_15420, ABD05_31790.

Further reactions
- GTP => 2,5-Diamino-6-(5-phospho-D-ribosylamino)pyrimidin-4(3H)-one. GTP + 4 H2O <=> Formate + 2,5-Diamino-6-(5-phospho-D-ribosylamino)pyrimidin-4(3H)-one + 2 Orthophosphate (R00425, EC 3.5.4.25). Catalysed by GTP cyclohydrolase II: ABD05_26125; 3,4-dihydroxy 2-butanone 4-phosphate synthase / GTP cyclohydrolase II: ABD05_10340, ABD05_28540.
- 7,8-Dihydroneopterin 3'-triphosphate => 6-Pyruvoyltetrahydropterin. 7,8-Dihydroneopterin 3'-triphosphate <=> 6-Pyruvoyltetrahydropterin + Triphosphate (R04286, EC 4.2.3.12). Catalysed by 6-pyruvoyltetrahydropterin/6-carboxytetrahydropterin synthase: ABD05_05640.
- 7,8-Dihydroneopterin => 7,8-Dihydroxanthopterin. 7,8-Dihydroneopterin + Oxygen <=> 7,8-Dihydroxanthopterin + Formate + Glycolaldehyde (R11037, EC 1.13.11.81). Catalysed by 7,8-dihydroneopterin aldolase/epimerase/oxygenase: ABD05_04930, ABD05_23720.
- 7,8-Dihydroneopterin <=> 7,8-Dihydromonapterin (R11073, EC 5.1.99.8). Catalysed by 7,8-dihydroneopterin aldolase/epimerase/oxygenase: ABD05_04930, ABD05_23720.
- Dihydrofolate <=> Folate. Dihydrofolate + NAD+ <=> Folate + NADH + H+ (R02235, EC 1.5.1.3). Catalysed by dihydrofolate reductase: ABD05_11025.
- Folate => Tetrahydrofolate. Tetrahydrofolate + 2 NAD+ <=> Folate + 2 NADH + 2 H+ (R00937, EC 1.5.1.3). Catalysed by dihydrofolate reductase: ABD05_11025.
- Tetrahydrofolate <=> THF-L-glutamate. ATP + Tetrahydrofolate + L-Glutamate <=> ADP + Orthophosphate + THF-L-glutamate (R00942, EC 6.3.2.17). Catalysed by dihydrofolate synthase / folylpolyglutamate synthase: ABD05_16815.
- Folate => Tetrahydrofolate. Tetrahydrofolate + 2 NADP+ <=> Folate + 2 NADPH + 2 H+ (R00940, EC 1.5.1.3). Catalysed by dihydrofolate reductase: ABD05_11025.
- Dihydrofolate <=> Folate. Dihydrofolate + NADP+ <=> Folate + NADPH + H+ (R02236, EC 1.5.1.3). Catalysed by dihydrofolate reductase: ABD05_11025.
- Tetrahydrobiopterin => 4a-Hydroxytetrahydrobiopterin. L-Phenylalanine + Tetrahydrobiopterin + Oxygen <=> L-Tyrosine + 4a-Hydroxytetrahydrobiopterin (R07211, EC 1.14.16.1). Catalysed by phenylalanine-4-hydroxylase: ABD05_06425.
- 4a-Hydroxytetrahydrobiopterin => Dihydrobiopterin. 4a-Hydroxytetrahydrobiopterin <=> Dihydrobiopterin + H2O (R04734, EC 4.2.1.96). Catalysed by 4a-hydroxytetrahydrobiopterin dehydratase: ABD05_06420.
- 7,8-Dihydrobiopterin => Tetrahydrobiopterin. Tetrahydrobiopterin + NADP+ <=> 7,8-Dihydrobiopterin + NADPH + H+ (R11765, EC 1.5.1.3). Catalysed by dihydrofolate reductase: ABD05_11025.
- Molybdoenzyme molybdenum cofactor => Guanylyl molybdenum cofactor. Molybdoenzyme molybdenum cofactor + GTP <=> Guanylyl molybdenum cofactor + Diphosphate (R11581, EC 2.7.7.77). Catalysed by molybdenum cofactor guanylyltransferase: ABD05_11160.
- Molybdoenzyme molybdenum cofactor => Cytidylyl molybdenum cofactor. Molybdoenzyme molybdenum cofactor + CTP <=> Cytidylyl molybdenum cofactor + Diphosphate (R11582, EC 2.7.7.76). Catalysed by molybdenum cofactor cytidylyltransferase: ABD05_25640.
- Chorismate => 4-Amino-4-deoxychorismate. Chorismate + L-Glutamine <=> 4-Amino-4-deoxychorismate + L-Glutamate (R01716, EC 2.6.1.85). Catalysed by para-aminobenzoate synthetase / 4-amino-4-deoxychorismate lyase: ABD05_09335.
- 4-Amino-4-deoxychorismate => 4-Aminobenzoate. 4-Amino-4-deoxychorismate <=> 4-Aminobenzoate + Pyruvate (R05553, EC 4.1.3.38). Catalysed by para-aminobenzoate synthetase / 4-amino-4-deoxychorismate lyase: ABD05_09335.
- THF-polyglutamate <=> THF-polyglutamate. ATP + THF-polyglutamate(n) + L-Glutamate <=> ADP + Orthophosphate + THF-polyglutamate(n+1) (R04241, EC 6.3.2.17). Catalysed by dihydrofolate synthase / folylpolyglutamate synthase: ABD05_16815.

Compounds on the reference map, across all species
GTP; Tetrahydrofolate; 5-Phospho-alpha-D-ribose 1-diphosphate; 4-Hydroxybenzoate; Chorismate; Glycolaldehyde; Dihydrobiopterin; Tetrahydrobiopterin; Dihydrofolate; Folate; 4-Aminobenzoate; Sepiapterin; Dihydropteroate; 5,6,7,8-Tetrahydromethanopterin; 6-(Hydroxymethyl)-7,8-dihydropterin; 2,5-Diamino-6-(5-phospho-D-ribosylamino)pyrimidin-4(3H)-one; Pyrimidodiazepine; 7,8-Dihydrobiopterin; THF-polyglutamate; 6-Pyruvoyltetrahydropterin; 6-Lactoyl-5,6,7,8-tetrahydropterin; 6-Hydroxymethyl-7,8-dihydropterin diphosphate; 7,8-Dihydroneopterin; 7,8-Dihydroneopterin 3'-triphosphate; Formamidopyrimidine nucleoside triphosphate; 2,5-Diaminopyrimidine nucleoside triphosphate; Molybdopterin; Dihydroneopterin phosphate; Neopterin; 7,8-Dihydromethanopterin; 2,5-Diamino-6-(5'-triphosphoryl-3',4'-trihydroxy-2'-oxopentyl)-amino-4-oxopyrimidine; Biopterin; THF-L-glutamate; 4-Amino-4-deoxychorismate; 4a-Hydroxytetrahydrobiopterin; 7-Cyano-7-carbaguanine; 7-Aminomethyl-7-carbaguanine; Molybdoenzyme molybdenum cofactor; Precursor Z; Tetrahydrosarcinapterin; Adenylated molybdopterin; Guanylyl molybdenum cofactor; 6-Carboxy-5,6,7,8-tetrahydropterin; 7-Carboxy-7-carbaguanine; L-threo-Tetrahydrobiopterin; 4-(beta-D-Ribofuranosyl)aniline 5'-phosphate; N-[(7,8-Dihydropterin-6-yl)methyl]-4-(beta-D-ribofuranosyl)aniline 5'-phosphate; 7,8-Dihydroneopterin 2'-phosphate; 7,8-Dihydroneopterin 2',3'-cyclic phosphate; 5,6,7,8-Tetrahydromonapterin; 7,8-Dihydromonapterin; 7,8-Dihydroxanthopterin; 7,8-Dihydromonapterin 3'-triphosphate; 4-(beta-D-Ribofuranosyl)phenol 5'-phosphate; (8S)-3',8-Cyclo-7,8-dihydroguanosine 5'-triphosphate; Cytidylyl molybdenum cofactor; Thio-molybdenum cofactor; 6-(1'-Hydroxy-2'-oxopropyl)-tetrahydropterin

Modules complete in this genome
- Tetrahydrofolate biosynthesis, GTP => THF (M00126)
- Molybdenum cofactor biosynthesis, GTP => molybdenum cofactor (M00880)
- PreQ1 biosynthesis, GTP => 7-Aminomethyl-7-deazaguanine (M00988)

Related pathways
- Purine metabolism; Benzoate degradation; Phenylalanine, tyrosine and tryptophan biosynthesis; One carbon pool by folate; Methane metabolism
